Organism: Sus scrofa

Ligands in cell-cell communication lists:
FLRT1: listed by ConnectomeDB2025; inferred from the human pair; PMID 22405201
FLRT2: listed by ConnectomeDB2025; inferred from the human pair; PMID 22405201, 30477585
FLRT3: listed by ConnectomeDB2025; inferred from the human pair; PMID 22405201, 30477585, 36746957
TENM2: listed by ConnectomeDB2025; inferred from the human pair; PMID 24273166, 32358586, 36746957
TENM4: listed by ConnectomeDB2025; inferred from the human pair; PMID 24273166

Receptor: ADGRL3